Protein lipoylation via endogenous pathway in Sagittula stellata E-37

Class: Protein modification. Proteins placed by automatic annotation (unreviewed entries).

Sub-pathway: protein N(6)-(lipoyl)lysine from octanoyl-[acyl-carrier-protein]
Step 1 of 2: lipoyl(octanoyl) transferase (EC 2.3.1.181). Genes: lipB (SSE37_08613, A3JZF4)
  octanoyl-[ACP] + L-lysyl-[protein] = N(6)-octanoyl-L-lysyl-[protein] + holo-[ACP] + H(+) [RHEA:17665]
Step 2 of 2: lipoyl synthase (EC 2.8.1.8). Genes: lipA (SSE37_06749, A3K6G5)
  [[Fe-S] cluster scaffold protein carrying a second [4Fe-4S](2+) cluster] + N(6)-octanoyl-L-lysyl-[protein] + 2 oxidized [2Fe-2S]-[ferredoxin] + 2 S-adenosyl-L-methionine + 4 H(+) = [[Fe-S] cluster scaffold protein] + N(6)-[(R)-dihydrolipoyl]-L-lysyl-[protein] + 4 Fe(3+) + 2 hydrogen sulfide + 2 5'-deoxyadenosine + 2 L-methionine + 2 reduced [2Fe-2S]-[ferredoxin] [RHEA:16585]
